# Coenzyme metabolism > iron-sulfur cluster assembly machinery > cytosolic CIA system > transfer phase > assembly factor (CIA1)

Organism: Durio zibethinus
Source: MapMan bin assignment (PLAZA 5.0)

Genes assigned to this bin (1):
- Duzib128G0567

Identifier: 7.11.3.2.1
Parent bin: Coenzyme metabolism > iron-sulfur cluster assembly machinery > cytosolic CIA system > transfer phase
